Interleukin-12 family signaling

Organism: Drosophila melanogaster
Source: Reactome R-DME-447115; GO: interleukin-12-mediated signaling pathway (GO:0035722)

Inferred computationally, by protein orthology, from the curated human pathway; names of forms and residue numbers follow that pathway's proteins.

Part of: Signaling by Interleukins
Child pathways:
- Interleukin-27 signaling
- Interleukin-35 Signalling
- Interleukin-12 signaling
- Interleukin-23 signaling

Evidence (PubMed): 2504877, 9854038, 8605935, 8700209, 7638186, 8683106, 1672545, 25796985, 27020866, 9454765, 8630732, 1357073, 2204066, 7722452, 8977288

Participating genes (sub-pathways included) (1): Stat92E